One subsystem of Gut microbiome atlas model msp_0406, a genome-scale metabolic model of unclassified Veillonellaceae (metagenomic species pangenome msp_0406): 4 reactions.
The model file names no subsystems; reactions are grouped by the subsystem or pathway that their identifiers have in BiGG, VMH, KEGG or MetaCyc, so a group may be only a fragment of its pathway.

reaction | equation | compartment | EC | gene rule | PMID
D-Gluconate:NAD+ 5-oxidoreductase | NADH + H+ + 5-Dehydrogluconate → NAD + GLCN | cytosol | 1.1.1.69 | - | -
D-Gluconate:NADP+ 5-oxidoreductase | NADPH + H+ + 5-Dehydrogluconate → NADP + GLCN | cytosol | 1.1.1.69 | - | -
L-Idonate:NAD oxidoreductase | NADH + H+ + 5-Dehydrogluconate → NAD + L-Idonate | cytosol | 1.1.1.264 | - | -
L-Idonate:NADP oxidoreductase | NADPH + H+ + 5-Dehydrogluconate → NADP + L-Idonate | cytosol | 1.1.1.128, 1.1.1.264 | - | -

Subsystem: L-idonate degradation